Cell division > cytokinesis > preprophase microtubule organization > TON1-TRM-PP2A (TTP) preprophase band formation complex > PP2A-phosphatase subcomplex > catalytic component
Cucumis sativus, MapMan bin assignment (MapMan store resource 536)

Identifier: 13.4.1.2.3.1
Parent bin: Cell division > cytokinesis > preprophase microtubule organization > TON1-TRM-PP2A (TTP) preprophase band formation complex > PP2A-phosphatase subcomplex

Genes assigned to this bin (2):
- csav3_4g023390
- csav3_4g031180
